Tetrahydrofolate biosynthesis in Tolypothrix tenuis PCC 7101

Class: Cofactor biosynthesis. Proteins placed by automatic annotation (unreviewed entries).

Sub-pathway: 2-amino-4-hydroxy-6-hydroxymethyl-7,8-dihydropteridine diphosphate from 7,8-dihydroneopterin triphosphate
Step 3 of 4: dihydroneopterin aldolase (EC 4.1.2.25). Genes: NIES37_04220 (A0A1Z4MSR3)
  7,8-dihydroneopterin = 6-hydroxymethyl-7,8-dihydropterin + glycolaldehyde [RHEA:10540]
Step 4 of 4: 2-amino-4-hydroxy-6-hydroxymethyldihydropteridine diphosphokinase (EC 2.7.6.3). Genes: NIES37_04560 (A0A1Z4MSS5)
  6-hydroxymethyl-7,8-dihydropterin + ATP = (7,8-dihydropterin-6-yl)methyl diphosphate + AMP + H(+) [RHEA:11412]

Sub-pathway: 7,8-dihydrofolate from 2-amino-4-hydroxy-6-hydroxymethyl-7,8-dihydropteridine diphosphate and 4-aminobenzoate
Step 1 of 2: dihydropteroate synthase (EC 2.5.1.15). Genes: NIES37_07820 (A0A1Z4MTN7)
  (7,8-dihydropterin-6-yl)methyl diphosphate + 4-aminobenzoate = 7,8-dihydropteroate + diphosphate [RHEA:19949]
